MapMan bin: Protein biosynthesis > ribosome biogenesis > large ribosomal subunit (LSU) > LSU proteome > component RPL26
Species: Aegilops tauschii
Database: MapMan bin assignment (PLAZA 5.0)
Identifier: 17.1.2.1.26
Parent bin: Protein biosynthesis > ribosome biogenesis > large ribosomal subunit (LSU) > LSU proteome

Genes assigned to this bin (1):
- AET3Gv20302400
